L-threonine biosynthesis in Levilactobacillus brevis ATCC 367

Class: Amino-acid biosynthesis. Proteins placed by automatic annotation (unreviewed entries).

Sub-pathway: L-threonine from L-aspartate
Step 4 of 5: homoserine kinase (EC 2.7.1.39). Genes: thrB (LVIS_0548, Q03SX5)
  L-homoserine + ATP = O-phospho-L-homoserine + ADP + H(+) [RHEA:13985]
